Nitrogen metabolism - Ectopseudomonas chengduensis
KEGG pathway pche00910
Organism: Ectopseudomonas chengduensis (Prokaryotes > Bacteria > other Gammaproteobacteria > Ectopseudomonas)
Derived from the reference map by orthology, which does not show that the pathway is active here.
Class: Metabolism > Energy metabolism

The biological process of the nitrogen cycle is a complex interplay among different microorganisms catalyzing different reactions, where nitrogen is found in various oxidation states ranging from +5 in nitrate to -3 in ammonia. The core nitrogen cycle involves four reduction pathways and two oxidation pathways. Nitrogen fixation is the process of reducing atmospheric molecular nitrogen to ammonia, a biologically useful reduced form incorporated into amino acids and other vital compounds. The ability of fixing atmospheric nitrogen by the nitrogenase enzyme complex is present in restricted prokaryotes (diazotrophs). The other reduction pathways are assimilatory nitrate reduction and dissimilatory nitrate reduction both for conversion to ammonia, and denitrification. Denitrification is a respiration in which nitrate or nitrite is reduced as a terminal electron acceptor under low oxygen or anoxic conditions, producing gaseous nitrogen compounds (N2, NO and N2O) to the atmosphere. The two oxidation pathways are nitrification and anaerobic ammonium oxidation (anammox). Nitrification is the oxidation of ammonia (NH3) with oxygen into nitrite followed by the oxidation of nitrite into nitrate. The first step is performed by ammonia-oxidizing microorganisms (e.g., Nitrosomonas and Nitrosococcus) and the second step by nitrite-oxidizing microorganisms (e.g., Nitrobacter). Anammox is a biochemical process of oxidizing ammonium (NH4+) into dinitrogen gas (N2) using nitrite as an electron acceptor. It occurs in the anammoxosome, a membrane bound compartment inside the cytoplasm, of anammox bacteria (e.g., Planctomycetes).

Assimilatory nitrate reduction, nitrate => ammonia (module M00531, complete in this genome):
Step 1: Nitrate <=> Nitrite. Nitrite + Acceptor + H2O <=> Nitrate + Reduced acceptor (R00798, EC 1.7.99.-). Catalysed by assimilatory nitrate reductase catalytic subunit: QYM18_20555.
Step 2: Nitrite => Ammonia. Ammonia + 3 NAD+ + 2 H2O <=> Nitrite + 3 NADH + 3 H+ (R00787, EC 1.7.1.4). Catalysed by nitrite reductase [NAD(P)H] small subunit: nirD (QYM18_20550); nitrite reductase [NAD(P)H] large subunit: nirB (QYM18_20545). Alternatively: Ammonia + 3 NADP+ + 2 H2O <=> Nitrite + 3 NADPH + 3 H+ (R00789, EC 1.7.1.4). Catalysed by nitrite reductase [NAD(P)H] small subunit: nirD; nitrite reductase [NAD(P)H] large subunit: nirB.

Further reactions:
* Carbamoyl phosphate => Carbamate. ATP + Carbamate <=> ADP + Carbamoyl phosphate (R01395, EC 2.7.2.2). Catalysed by carbamate kinase: arcC (QYM18_13240).
* Ammonia => L-Glutamine. ATP + L-Glutamate + Ammonia <=> ADP + Orthophosphate + L-Glutamine (R00253, EC 6.3.1.2). Catalysed by glutamine synthetase: glnA (QYM18_05265), QYM18_06495, QYM18_07265, QYM18_09465, QYM18_09470, QYM18_11085, QYM18_18020, QYM18_22865.
* L-Glutamate <=> Ammonia. L-Glutamate + NAD+ + H2O <=> 2-Oxoglutarate + Ammonia + NADH + H+ (R00243, EC 1.4.1.2). Catalysed by glutamate dehydrogenase: QYM18_23155.
* L-Glutamate <=> Ammonia. L-Glutamate + NADP+ + H2O <=> 2-Oxoglutarate + Ammonia + NADPH + H+ (R00248, EC 1.4.1.13, 1.4.1.4). Catalysed by glutamate dehydrogenase (NADP+): gdhA (QYM18_16825); glutamate synthase (NADPH) large chain: gltB (QYM18_10380); glutamate synthase (NADPH) small chain: QYM18_10385.
* L-Glutamine => L-Glutamate. 2 L-Glutamate + NADP+ <=> L-Glutamine + 2-Oxoglutarate + NADPH + H+ (R00114, EC 1.4.1.13). Catalysed by glutamate synthase (NADPH) large chain: gltB; glutamate synthase (NADPH) small chain: QYM18_10385.
* CO2 => HCO3-. HCO3- + H+ <=> CO2 + H2O (R10092, EC 4.2.1.1). Catalysed by carbonic anhydrase: QYM18_07030, QYM18_03000.
* HCO3- + Cyanate => Carbamate. Cyanate + H+ + HCO3- <=> CO2 + Carbamate (R03546, EC 4.2.1.104). Catalysed by cyanate lyase: cynS (QYM18_10410).
* 2-Nitropropane => Nitrite. Ethylnitronate + Oxygen + Reduced FMN <=> Acetaldehyde + Nitrite + FMN + H2O (R00025, EC 1.13.12.16). Catalysed by nitronate monooxygenase: QYM18_04550, QYM18_10470.
* Formamide => Ammonia + Formate. Formamide + H2O <=> Formate + Ammonia (R00524, EC 3.5.1.49). Catalysed by formamidase: QYM18_11785.

Other genes on the map:
* QYM18_20535: nitrate/nitrite transporter [K02575]
* QYM18_10395: CmpA/NrtA family ABC transporter substrate-binding protein [K15576]
* QYM18_20510: CmpA/NrtA family ABC transporter substrate-binding protein [K15576]
* ntrB (QYM18_10400): nitrate ABC transporter permease [K15577]
* ntrB (QYM18_20515): nitrate ABC transporter permease [K15577]
* QYM18_10405: ABC transporter ATP-binding protein [K15578; EC 7.3.2.4]
* QYM18_20520: ABC transporter ATP-binding protein [K15578; EC 7.3.2.4]

Modules complete in this genome:
* Assimilatory nitrate reduction, nitrate => ammonia (M00531)
